Target: Smim5
Organism: Mus musculus (translated from human by orthology)
Evidence: text mining, prediction, high-throughput screens or automatic expansion of pathway diagrams; not curated as such by hand
Identifier: Q8BT42
Protein name: Small integral membrane protein 5

Text-mined or predicted regulation:
- Transcription factors without a cited paper, each regulates transcription of Smim5: Ctcf [HOCOMOCO, JASPAR, PAZAR, DoRothEA confidence C]; Foxa1, Tfap2c [PAZAR, DoRothEA confidence D]